Nitrogen metabolism in unclassified Muribaculaceae (metagenomic species pangenome msp_0836)
Subsystem of Gut microbiome atlas model msp_0836, a genome-scale metabolic model of unclassified Muribaculaceae (metagenomic species pangenome msp_0836). It holds 4 reactions.
The model file names no subsystems; reactions are grouped by the subsystem or pathway that their identifiers have in BiGG, VMH, KEGG or MetaCyc, so a group may be only a fragment of its pathway.

1. Carbonic acid hydro-lyase, EC 4.2.1.1
   H+ + H2CO3 <-> H2O + CO2  (cytosol)

2. Ammonia:(acceptor) oxidoreductase, EC 1.7.1.10, 1.7.99.1
   NADH + 2 H+ + Hydroxylamine -> H2O + NAD + NH3  (cytosol)

3. Nitrile aminohydrolase, EC 3.5.5.1, 3.5.5.2, 3.5.5.5, 3.5.5.7
   2 H2O + R-CN <-> NH3 + Carboxylic acid  (cytosol)

4. ATP:carbamate phosphotransferase, EC 2.7.2.2
   ADP + Carbamoylphosphate -> ATP + H+ + Carbamate  (cytosol)